# Biosynthesis of unsaturated fatty acids - Halomonas huangheensis
KEGG pathway hhu01040
Organism: Halomonas huangheensis (Prokaryotes > Bacteria > other Gammaproteobacteria > Halomonas)
Genes are placed on KEGG's reference pathway by orthology. The organism may not use every step.
Class: Metabolism > Lipid metabolism

## Reactions
* Palmitoyl-CoA => Hexadecanoic acid. Palmitoyl-CoA + H2O <=> CoA + Hexadecanoic acid (R01274, EC 3.1.2.2, 3.1.2.20, 3.1.2.-). Catalysed by acyl-CoA thioesterase I: AR456_04630; acyl-CoA thioesterase II: AR456_03615; acyl-CoA thioesterase: AR456_20510.
